Chromatin organisation > nucleosome remodeling > other chromatin remodeling activities > Rad5/16-like group > chromatin remodeling factor (Rad5)
Brachypodium distachyon, MapMan bin assignment (PLAZA 5.0)

Identifier: 12.4.8.3.1
Parent bin: Chromatin organisation > nucleosome remodeling > other chromatin remodeling activities > Rad5/16-like group

Genes assigned to this bin (6):
- LOC100833230 (helicase-like transcription factor CHR28)
- LOC100835802 (DNA repair protein RAD5B)
- LOC100838307 (DNA repair protein RAD5A)
- LOC100842603 (putative SWI/SNF-related matrix-associated actin-dependent regulator of chromatin subfamily A member 3-like 1)
- LOC100844087 (helicase-like transcription factor CHR28)
- LOC100844834 (helicase-like transcription factor CHR28)
